Organism: Amycolatopsis dendrobii. Proteins placed by automatic annotation (unreviewed entries).

Sub-pathway: 2-amino-4-hydroxy-6-hydroxymethyl-7,8-dihydropteridine diphosphate from 7,8-dihydroneopterin triphosphate
Step 3 of 4: dihydroneopterin aldolase (EC 4.1.2.25). Genes: folB (H4281_38605, A0A7W3W590)
  7,8-dihydroneopterin = 6-hydroxymethyl-7,8-dihydropterin + glycolaldehyde [RHEA:10540]
Step 4 of 4: 2-amino-4-hydroxy-6-hydroxymethyldihydropteridine diphosphokinase (EC 2.7.6.3). Genes: folK (H4281_38600, A0A7W3ZF47)
  6-hydroxymethyl-7,8-dihydropterin + ATP = (7,8-dihydropterin-6-yl)methyl diphosphate + AMP + H(+) [RHEA:11412]

Sub-pathway: 5,6,7,8-tetrahydrofolate from 7,8-dihydrofolate
Step 1 of 1: dihydrofolate reductase (EC 1.5.1.3). Genes: H4281_08010 (A0A7W3Z964)
  (6S)-5,6,7,8-tetrahydrofolate + NADP(+) = 7,8-dihydrofolate + NADPH + H(+) [RHEA:15009]

Not placed at a step:
Other members. Genes: folP (H4281_13075, A0A7W3VVM5)

Pathway: tetrahydrofolate biosynthesis (cofactor biosynthesis) in Amycolatopsis dendrobii.
